# Protein translocation > peroxisome > PEX19 insertion system > chaperone component PEX19

Organism: Cucumis sativus L.
Source: MapMan bin assignment (PLAZA 5.0)

Genes assigned to this bin (1):
- CsaV3_3G002720

Identifier: 23.4.2.1
Parent bin: Protein translocation > peroxisome > PEX19 insertion system
